A KEGG organism pathway
Organism: Archangium gephyra (Prokaryotes > Bacteria > Myxococcota > Archangium)
Derived from the reference map by orthology, which does not show that the pathway is active here.

## Reaction sequence 1 (genes listed for only part of it)
(1) Acetyl-CoA => Pyruvate. Reaction R01196 or R10866. No gene is listed for this step.
(2) Pyruvate => Phosphoenolpyruvate. ATP + Pyruvate + Orthophosphate <=> AMP + Phosphoenolpyruvate + Diphosphate (R00206, EC 2.7.9.1). Catalysed by pyruvate, orthophosphate dikinase: AA314_01538.
(3) Phosphoenolpyruvate => Oxaloacetate. Orthophosphate + Oxaloacetate <=> H2O + Phosphoenolpyruvate + CO2 (R00345, EC 4.1.1.31). Catalysed by phosphoenolpyruvate carboxylase: AA314_04373.
(4) Oxaloacetate => (S)-Malate. (S)-Malate + NAD+ <=> Oxaloacetate + NADH + H+ (R00342, EC 1.1.1.37). Catalysed by malate dehydrogenase: AA314_05041.
(5) (S)-Malate <=> Fumarate. (S)-Malate <=> Fumarate + H2O (R01082, EC 4.2.1.2). Catalysed by fumarate hydratase, class I: AA314_01206; fumarate hydratase, class II: AA314_09070.
(6) Fumarate <=> Succinate. Quinone + Succinate <=> Hydroquinone + Fumarate (R02164, EC 1.3.5.1). Catalysed by succinate dehydrogenase flavoprotein subunit: AA314_05042; succinate dehydrogenase iron-sulfur subunit: AA314_05043; succinate dehydrogenase cytochrome b subunit: AA314_02257.
(7) Succinate => Succinyl-CoA. ATP + Succinate + CoA <=> ADP + Orthophosphate + Succinyl-CoA (R00405, EC 6.2.1.5). Catalysed by succinyl-CoA synthetase alpha subunit: AA314_05045; succinyl-CoA synthetase beta subunit: AA314_05044.
(8) Succinyl-CoA => 2-Oxoglutarate. Reaction R01197. No gene is listed for this step.
(9) 2-Oxoglutarate => Isocitrate. Isocitrate + NADP+ <=> 2-Oxoglutarate + CO2 + NADPH + H+ (R00267, EC 1.1.1.42). Catalysed by isocitrate dehydrogenase: AA314_05040.
(10) Isocitrate => cis-Aconitate. Isocitrate <=> cis-Aconitate + H2O (R01900, EC 4.2.1.3). Catalysed by aconitate hydratase A / 2-methylisocitrate dehydratase: AA314_02667.
(11) cis-Aconitate => Citrate. Citrate <=> cis-Aconitate + H2O (R01325, EC 4.2.1.3). Catalysed by aconitate hydratase A / 2-methylisocitrate dehydratase: AA314_02667.
(12) Citrate => (3S)-Citryl-CoA. Reaction R01322. No gene is listed for this step.
(13) (3S)-Citryl-CoA => Oxaloacetate + Acetyl-CoA. Reaction R00354. No gene is listed for this step.

## Further reactions
- Acetyl-CoA => Malonyl-CoA. ATP + Acetyl-CoA + HCO3- <=> ADP + Orthophosphate + Malonyl-CoA (R00742, EC 6.4.1.2). Catalysed by acetyl-CoA carboxylase, biotin carboxylase subunit: AA314_02324, AA314_07986, AA314_08270; acetyl-CoA carboxylase carboxyl transferase subunit alpha: AA314_05978; acetyl-CoA carboxylase carboxyl transferase subunit beta: AA314_06951; acetyl-CoA carboxylase biotin carboxyl carrier protein: AA314_07985, AA314_08271.
- Propenoyl-CoA => Propanoyl-CoA. Propanoyl-CoA + NADP+ <=> Propenoyl-CoA + NADPH + H+ (R00919, EC 1.3.1.84). Catalysed by acryloyl-coenzyme A reductase: AA314_03269.
- (R)-Methylmalonyl-CoA <=> Succinyl-CoA (R00833, EC 5.4.99.2). Catalysed by methylmalonyl-CoA mutase: AA314_02320, AA314_02321.
- Acetoacetyl-CoA => Acetyl-CoA. 2 Acetyl-CoA <=> CoA + Acetoacetyl-CoA (R00238, EC 2.3.1.9). Catalysed by acetyl-CoA C-acetyltransferase: AA314_04552, AA314_05492.
- 10-Formyltetrahydrofolate => 5,10-Methenyltetrahydrofolate. 5,10-Methenyltetrahydrofolate + H2O <=> 10-Formyltetrahydrofolate + H+ (R01655, EC 3.5.4.9). Catalysed by methylenetetrahydrofolate dehydrogenase (NADP+) / methenyltetrahydrofolate cyclohydrolase: AA314_04126, AA314_06624.
- 5,10-Methenyltetrahydrofolate => 5,10-Methylenetetrahydrofolate. 5,10-Methylenetetrahydrofolate + NADP+ <=> 5,10-Methenyltetrahydrofolate + NADPH (R01220, EC 1.5.1.5). Catalysed by methylenetetrahydrofolate dehydrogenase (NADP+) / methenyltetrahydrofolate cyclohydrolase: AA314_04126, AA314_06624.
- 5,10-Methylenetetrahydrofolate => 5-Methyltetrahydrofolate. 5-Methyltetrahydrofolate + NAD+ <=> 5,10-Methylenetetrahydrofolate + NADH + H+ (R07168, EC 1.5.1.54). Catalysed by methylenetetrahydrofolate reductase (NADH): AA314_06618.
- Acetate => Acetyl-CoA. ATP + Acetate + CoA <=> AMP + Diphosphate + Acetyl-CoA (R00235, EC 6.2.1.1). Catalysed by acetyl-CoA synthetase: AA314_01912, AA314_02664, AA314_08421.

Name of this pathway: Carbon fixation pathways in prokaryotes - Archangium gephyra
KEGG pathway age00720
Class: Metabolism > Energy metabolism
